Organism: Telluria aromaticivorans. Proteins placed by automatic annotation (unreviewed entries).

Sub-pathway: IMP from 5-formamido-1-(5-phospho-D-ribosyl)imidazole-4-carboxamide
Step 1 of 1: IMP cyclohydrolase (EC 3.5.4.10); phosphoribosylaminoimidazolecarboxamide formyltransferase (EC 2.1.2.3). Genes: purH (HGB41_16530, A0A7Y2K0X4)
  IMP + H2O = 5-formamido-1-(5-phospho-D-ribosyl)imidazole-4-carboxamide [RHEA:18445]
  (6R)-10-formyltetrahydrofolate + 5-amino-1-(5-phospho-beta-D-ribosyl)imidazole-4-carboxamide = 5-formamido-1-(5-phospho-D-ribosyl)imidazole-4-carboxamide + (6S)-5,6,7,8-tetrahydrofolate [RHEA:22192]

Sub-pathway: N(1)-(5-phospho-D-ribosyl)glycinamide from 5-phospho-alpha-D-ribose 1-diphosphate
Step 1 of 2: amidophosphoribosyltransferase (EC 2.4.2.14). Genes: purF (HGB41_05230, A0A7Y2JWP8)
  5-phospho-beta-D-ribosylamine + L-glutamate + diphosphate = 5-phospho-alpha-D-ribose 1-diphosphate + L-glutamine + H2O [RHEA:14905]
Step 2 of 2: phosphoribosylamine--glycine ligase (EC 6.3.4.13). Genes: purD (HGB41_07785, A0A7Y2NZV7)
  5-phospho-beta-D-ribosylamine + glycine + ATP = N(1)-(5-phospho-beta-D-ribosyl)glycinamide + ADP + phosphate + H(+) [RHEA:17453]

Sub-pathway: N(2)-formyl-N(1)-(5-phospho-D-ribosyl)glycinamide from N(1)-(5-phospho-D-ribosyl)glycinamide (10-formyl THF route)
Step 1 of 1: phosphoribosylglycinamide formyltransferase 1 (EC 2.1.2.2). Genes: purN (HGB41_06955, A0A7Y2JXA6)
  N(1)-(5-phospho-beta-D-ribosyl)glycinamide + (6R)-10-formyltetrahydrofolate = N(2)-formyl-N(1)-(5-phospho-beta-D-ribosyl)glycinamide + (6S)-5,6,7,8-tetrahydrofolate + H(+) [RHEA:15053]

Sub-pathway: N(2)-formyl-N(1)-(5-phospho-D-ribosyl)glycinamide from N(1)-(5-phospho-D-ribosyl)glycinamide (formate route)
Step 1 of 1: phosphoribosylglycinamide formyltransferase 2 (EC 6.3.1.21). Genes: purT (HGB41_04490, A0A7Y2NXZ7)
  N(1)-(5-phospho-beta-D-ribosyl)glycinamide + formate + ATP = N(2)-formyl-N(1)-(5-phospho-beta-D-ribosyl)glycinamide + ADP + phosphate + H(+) [RHEA:24829]

Sub-pathway: 5-amino-1-(5-phospho-D-ribosyl)imidazole from N(2)-formyl-N(1)-(5-phospho-D-ribosyl)glycinamide
Step 1 of 2: phosphoribosylformylglycinamidine synthase (EC 6.3.5.3). Genes: purL (HGB41_22715, A0A7Y2K3B3)
  N(2)-formyl-N(1)-(5-phospho-beta-D-ribosyl)glycinamide + L-glutamine + ATP + H2O = 2-formamido-N(1)-(5-O-phospho-beta-D-ribosyl)acetamidine + L-glutamate + ADP + phosphate + H(+) [RHEA:17129]
Step 2 of 2: phosphoribosylformylglycinamidine cyclo-ligase (EC 6.3.3.1). Genes: purM (HGB41_19550, A0A7Y2P1F9)
  2-formamido-N(1)-(5-O-phospho-beta-D-ribosyl)acetamidine + ATP = 5-amino-1-(5-phospho-beta-D-ribosyl)imidazole + ADP + phosphate + H(+) [RHEA:23032]

Sub-pathway: 5-amino-1-(5-phospho-D-ribosyl)imidazole-4-carboxylate from 5-amino-1-(5-phospho-D-ribosyl)imidazole (N5-CAIR route)
Step 1 of 2: 5-(carboxyamino)imidazole ribonucleotide synthase (EC 6.3.4.18). Genes: purK (HGB41_19705, A0A7Y2P1H0)
  5-amino-1-(5-phospho-beta-D-ribosyl)imidazole + hydrogencarbonate + ATP = 5-carboxyamino-1-(5-phospho-D-ribosyl)imidazole + ADP + phosphate + 2 H(+) [RHEA:19317]
Step 2 of 2: 5-(carboxyamino)imidazole ribonucleotide mutase (EC 5.4.99.18). Genes: purE (HGB41_19700, A0A7Y2P0S0)
  5-carboxyamino-1-(5-phospho-D-ribosyl)imidazole + H(+) = 5-amino-1-(5-phospho-D-ribosyl)imidazole-4-carboxylate [RHEA:13193]

Sub-pathway: 5-amino-1-(5-phospho-D-ribosyl)imidazole-4-carboxamide from 5-amino-1-(5-phospho-D-ribosyl)imidazole-4-carboxylate
Step 1 of 2: phosphoribosylaminoimidazolesuccinocarboxamide synthase (EC 6.3.2.6). Genes: purC (HGB41_19695, A0A7Y2P242)
  5-amino-1-(5-phospho-D-ribosyl)imidazole-4-carboxylate + L-aspartate + ATP = (2S)-2-[5-amino-1-(5-phospho-beta-D-ribosyl)imidazole-4-carboxamido]succinate + ADP + phosphate + 2 H(+) [RHEA:22628]
Step 2 of 2: adenylosuccinate lyase (EC 4.3.2.2). Genes: purB (HGB41_18980, A0A7Y2K1T2)
  (2S)-2-[5-amino-1-(5-phospho-beta-D-ribosyl)imidazole-4-carboxamido]succinate = 5-amino-1-(5-phospho-beta-D-ribosyl)imidazole-4-carboxamide + fumarate [RHEA:23920]
  N(6)-(1,2-dicarboxyethyl)-AMP = fumarate + AMP [RHEA:16853]

Sub-pathway: formate from 10-formyl-5,6,7,8-tetrahydrofolate
Step 1 of 1: formyltetrahydrofolate deformylase (EC 3.5.1.10). Genes: purU (HGB41_01490, A0A7Y2JVI8)
  (6R)-10-formyltetrahydrofolate + H2O = (6S)-5,6,7,8-tetrahydrofolate + formate + H(+) [RHEA:19833]

Pathway: IMP biosynthesis via de novo pathway (purine metabolism) in Telluria aromaticivorans.
